Organism: Methylotenera versatilis 301. Proteins placed by automatic annotation (unreviewed entries).

Sub-pathway: thiamine phosphate from 4-amino-2-methyl-5-diphosphomethylpyrimidine and 4-methyl-5-(2-phosphoethyl)-thiazole
Step 1 of 1: thiamine phosphate synthase (EC 2.5.1.3). Genes: thiE (M301_2767, D7DP89)
  2-[(2R,5Z)-2-carboxy-4-methylthiazol-5(2H)-ylidene]ethyl phosphate + 4-amino-2-methyl-5-(diphosphooxymethyl)pyrimidine + 2 H(+) = thiamine phosphate + CO2 + diphosphate [RHEA:47844]
  2-(2-carboxy-4-methylthiazol-5-yl)ethyl phosphate + 4-amino-2-methyl-5-(diphosphooxymethyl)pyrimidine + 2 H(+) = thiamine phosphate + CO2 + diphosphate [RHEA:47848]
  4-methyl-5-(2-phosphooxyethyl)-thiazole + 4-amino-2-methyl-5-(diphosphooxymethyl)pyrimidine + H(+) = thiamine phosphate + diphosphate [RHEA:22328]

Sub-pathway: thiamine diphosphate from thiamine phosphate
Step 1 of 1: thiamine-phosphate kinase (EC 2.7.4.16). Genes: thiL (M301_2175, D7DL72)
  thiamine phosphate + ATP = thiamine diphosphate + ADP [RHEA:15913]

Not placed at a step:
Member: phosphomethylpyrimidine synthase (EC 4.1.99.17). Genes: thiC (M301_2739, D7DP62)
  5-amino-1-(5-phospho-beta-D-ribosyl)imidazole + S-adenosyl-L-methionine = 4-amino-2-methyl-5-(phosphooxymethyl)pyrimidine + CO + 5'-deoxyadenosine + formate + L-methionine + 3 H(+) [RHEA:24840]
Member: thiazole synthase (EC 2.8.1.10). Genes: thiG (M301_2654, D7DNX8)
  [ThiS sulfur-carrier protein]-C-terminal-Gly-aminoethanethioate + 2-iminoacetate + 1-deoxy-D-xylulose 5-phosphate = [ThiS sulfur-carrier protein]-C-terminal Gly-Gly + 2-[(2R,5Z)-2-carboxy-4-methylthiazol-5(2H)-ylidene]ethyl phosphate + 2 H2O + H(+) [RHEA:26297]
Other members. Genes: M301_2768 (D7DP90)

Pathway: thiamine diphosphate biosynthesis (cofactor biosynthesis) in Methylotenera versatilis 301.
